One subsystem of EMBL GEMs Aeromonas molluscorum 848, a genome-scale metabolic model of Aeromonas molluscorum 848: 131 reactions and 77 genes.
The model file names no subsystems; reactions are grouped by the subsystem or pathway that their identifiers have in BiGG, VMH, KEGG or MetaCyc, so a group may be only a fragment of its pathway.

1. 2',3'-cyclic-nucleotide phosphodiesterase (UMP) (periplasm), EC 3.1.4.16
   2',3'-Cyclic UMP + H2O → 3'-UMP + H+  (periplasm)

2. 2',3'-cyclic-nucleotide phosphodiesterase (CMP) (periplasm), EC 3.1.4.16
   2',3'-Cyclic CMP + H2O → 3'-cmp + H+  (periplasm)

3. 2',3'-cyclic-nucleotide phosphodiesterase (AMP) (periplasm), EC 3.1.4.16
   2',3'-Cyclic AMP + H2O → 3'-AMP + H+  (periplasm)

4. 2',3'-cyclic-nucleotide phosphodiesterase (GMP) (periplasm), EC 3.1.4.16
   2',3'-Cyclic GMP + H2O → 3'-GMP + H+  (periplasm)

5. Adenylate kinase, EC 2.7.4.3
   AMP + ATP ⇌ 2 ADP  (cytosol)
   Genes: WP_005908560.1

6. Adentylate kinase (GTP), EC 2.7.4.4
   AMP + GTP ⇌ ADP + GDP  (cytosol)
   Genes: WP_005908560.1

7. Adenylate cyclase, EC 4.6.1.1
   ATP → CAMP + Diphosphate  (cytosol)
   Genes: WP_005892711.1 or WP_005896912.1

8. 3',5'-cyclic-nucleotide phosphodiesterase, EC 3.1.4.53
   CAMP + H2O → AMP + H+  (cytosol)
   Genes: WP_005894253.1 or WP_005907754.1

9. Ap4A synthetase, EC 2.7.7
   2 ATP + H+ → P1,P4-Bis(5'-adenosyl) tetraphosphate + Diphosphate  (cytosol)
   Genes: WP_005908668.1

10. Ap4A hydrolase, EC 3.6.1.41
   P1,P4-Bis(5'-adenosyl) tetraphosphate + H2O → 2 ADP + 2 H+  (cytosol)
   Genes: WP_005893779.1 or WP_005900123.1

11. ATP amine hydrolysis (spontaneous), EC 3.5.4.18
   ATP + H+ + H2O → ITP + Ammonium  (cytosol)
   Genes: none (spontaneous)

12. Adentylate kinase (ITP)
   AMP + ITP ⇌ ADP + IDP  (cytosol)
   Genes: WP_005908560.1

13. Nucleoside-triphosphatase (ITP), EC 3.6.1.5
   H2O + ITP → H+ + IDP + Phosphate  (cytosol)
   Genes: WP_005913437.1

14. Nucleoside triphosphate pyrophosphorylase (itp), EC 3.6.1.8
   H2O + ITP → H+ + IMP + Diphosphate  (cytosol)
   Genes: WP_005900122.1

15. 5'-nucleotidase (IMP), EC 3.1.3.5
   H2O + IMP → Inosine + Phosphate  (cytosol)
   Genes: WP_005896679.1 or WP_005900097.1

16. Inosine hydrolase, EC 3.2.2.8
   H2O + Inosine → Hypoxanthine + D-Ribose  (cytosol)
   Genes: WP_005905397.1

17. Hypoxanthine dehydrogenase, EC 1.17.1.4
   H2O + Hypoxanthine + Nicotinamide adenine dinucleotide → H+ + Nicotinamide adenine dinucleotide - reduced + Xanthine  (cytosol)
   Genes: WP_005894843.1

18. Purine-nucleoside phosphorylase (Xanthosine), EC 2.4.2.1
   Phosphate + Xanthosine ⇌ Alpha-D-Ribose 1-phosphate + Xanthine  (cytosol)
   Genes: WP_005907213.1

19. Purine-nucleoside phosphorylase (Adenosine), EC 2.4.2.1
   Adenosine + Phosphate ⇌ Adenine + Alpha-D-Ribose 1-phosphate  (cytosol)
   Genes: WP_005907213.1

20. Adenine phosphoribosyltransferase, EC 2.4.2.8
   Adenine + 5-Phospho-alpha-D-ribose 1-diphosphate → AMP + Diphosphate  (cytosol)
   Genes: WP_005898825.1

21. Purine-nucleoside phosphorylase (Deoxyadenosine), EC 2.4.2.1
   Deoxyadenosine + Phosphate ⇌ 2-Deoxy-D-ribose 1-phosphate + Adenine  (cytosol)
   Genes: WP_005907213.1

22. Deoxyuridine phosphorylase, EC 2.4.2.4
   Deoxyuridine + Phosphate ⇌ 2-Deoxy-D-ribose 1-phosphate + Uracil  (cytosol)
   Genes: WP_005907213.1 or WP_005907217.1

23. Purine-nucleoside phosphorylase (Deoxyguanosine), EC 2.4.2.4
   Deoxyguanosine + Phosphate ⇌ 2-Deoxy-D-ribose 1-phosphate + Guanine  (cytosol)
   Genes: WP_005907213.1

24. Purine-nucleoside phosphorylase (Deoxyinosine), EC 2.4.2.4
   Deoxyinosine + Phosphate ⇌ 2-Deoxy-D-ribose 1-phosphate + Hypoxanthine  (cytosol)
   Genes: WP_005907213.1

25. Thymidine phosphorylase, EC 2.4.2.4
   Phosphate + Thymidine ⇌ 2-Deoxy-D-ribose 1-phosphate + Thymine  (cytosol)
   Genes: WP_005907217.1

26. Hypoxanthine phosphoribosyltransferase (Hypoxanthine), EC 2.4.2.8
   Hypoxanthine + 5-Phospho-alpha-D-ribose 1-diphosphate → IMP + Diphosphate  (cytosol)
   Genes: WP_005892554.1 or WP_005897830.1

27. Purine-nucleoside phosphorylase (Inosine), EC 2.4.2.15
   Inosine + Phosphate ⇌ Hypoxanthine + Alpha-D-Ribose 1-phosphate  (cytosol)
   Genes: WP_005907213.1

28. Purine-nucleoside phosphorylase (Guanosine), EC 2.4.2.15
   Guanosine + Phosphate ⇌ Guanine + Alpha-D-Ribose 1-phosphate  (cytosol)
   Genes: WP_005907213.1

29. Guanine deaminase, EC 3.5.4.3
   Guanine + H+ + H2O → Ammonium + Xanthine  (cytosol)
   Genes: WP_005899808.1

30. Xanthine dehydrogenase, EC 1.17.1.4
   H2O + Nicotinamide adenine dinucleotide + Xanthine → H+ + Nicotinamide adenine dinucleotide - reduced + Urate  (cytosol)
   Genes: WP_005894843.1

31. Xanthine phosphoribosyltransferase, EC 2.4.2.8
   5-Phospho-alpha-D-ribose 1-diphosphate + Xanthine → Diphosphate + Xanthosine 5'-phosphate  (cytosol)
   Genes: WP_005892554.1

32. 5'-nucleotidase (XMP), EC 3.1.3.5
   H2O + Xanthosine 5'-phosphate → Phosphate + Xanthosine  (cytosol)
   Genes: WP_005896679.1 or WP_005900097.1 or WP_005906251.1

33. Xanthosine hydrolase, EC 3.2.2.1
   H2O + Xanthosine → D-Ribose + Xanthine  (cytosol)
   Genes: WP_005905397.1

34. Guanine phosphoribosyltransferase, EC 2.4.2.8
   Guanine + 5-Phospho-alpha-D-ribose 1-diphosphate → GMP + Diphosphate  (cytosol)
   Genes: WP_005892554.1 or WP_005897830.1

35. Guanylate kinase (GMP:ATP), EC 2.7.4.8
   ATP + GMP ⇌ ADP + GDP  (cytosol)
   Genes: WP_005890609.1 or WP_083940363.1

36. 5'-nucleotidase (GMP), EC 3.1.3.5
   GMP + H2O → Guanosine + Phosphate  (cytosol)
   Genes: WP_005896679.1 or WP_005900097.1 or WP_005906251.1

37. Guanosine kinase, EC 2.7.1.73
   ATP + Guanosine → ADP + GMP + H+  (cytosol)
   Genes: WP_005908563.1

38. Pyrimidine-nucleoside phosphorylase (uracil), EC 2.4.2.3
   Phosphate + Uridine ⇌ Alpha-D-Ribose 1-phosphate + Uracil  (cytosol)
   Genes: WP_005898793.1

39. Pyrimidine oxygenase
   H+ + Nicotinamide adenine dinucleotide - reduced + O2 + Uracil → Nicotinamide adenine dinucleotide + Ureidoacrylate peracid  (cytosol)

40. Peroxyureidoacrylate hydrolase, EC 3.5.1.110
   H2O + Ureidoacrylate peracid → Carbamate + H+ + Peroxyaminoacrylate  (cytosol)
   Genes: WP_005905812.1

41. Carbamate deaminase, EC 4.2.1.104
   Carbamate + 2 H+ → CO2 + Ammonium  (cytosol)
   Genes: none (spontaneous)

42. Peroxyaminoacrylate reductase
   Nicotinamide adenine dinucleotide - reduced + Peroxyaminoacrylate → 3-Aminoacrylate + H2O + Nicotinamide adenine dinucleotide  (cytosol)
   Genes: WP_005901827.1

43. 3-aminoacrylate hydrolase, EC 3.5.1.-
   3-Aminoacrylate + H+ + H2O → Malonate semialdehyde + Ammonium  (cytosol)
   Genes: WP_005898830.1

44. Malonic semialdehyde reductase, EC 1.1.1.298
   H+ + Malonate semialdehyde + Nicotinamide adenine dinucleotide phosphate - reduced → 3-Hydroxypropanoate + Nicotinamide adenine dinucleotide phosphate  (cytosol)
   Genes: WP_005892658.1

45. Uracil phosphoribosyltransferase, EC 2.4.2.9
   5-Phospho-alpha-D-ribose 1-diphosphate + Uracil → Diphosphate + UMP  (cytosol)
   Genes: WP_005893847.1

46. 5'-nucleotidase (UMP), EC 3.1.3.5
   H2O + UMP → Phosphate + Uridine  (cytosol)
   Genes: WP_005896679.1 or WP_005900097.1 or WP_005906251.1 or WP_005909490.1

47. Uridine kinase (GTP:Uridine), EC 2.7.1.48
   GTP + Uridine → GDP + H+ + UMP  (cytosol)
   Genes: WP_005902590.1

48. UMP kinase, EC 2.7.4.4
   ATP + UMP ⇌ ADP + UDP  (cytosol)
   Genes: WP_005892048.1 or WP_005908130.1

49. Insosine kinase, EC 2.7.1.73
   ATP + Inosine → ADP + H+ + IMP  (cytosol)
   Genes: WP_005908563.1

50. Cytosine deaminase, EC 3.5.4.1
   Cytosine + H+ + H2O → Ammonium + Uracil  (cytosol)
   Genes: WP_005900491.1 or WP_051106562.1

51. Cytidylate kinase (CMP), EC 2.7.4.25
   ATP + CMP ⇌ ADP + CDP  (cytosol)
   Genes: WP_005908130.1

52. Nucleoside-diphosphate kinase (ATP:CDP), EC 2.7.4.6
   ATP + CDP ⇌ ADP + CTP  (cytosol)
   Genes: WP_005907853.1 or WP_005908560.1

53. Nucleoside-triphosphatase (CTP), EC 3.6.1.5
   CTP + H2O → CDP + H+ + Phosphate  (cytosol)
   Genes: WP_005913437.1

54. Ribonucleoside-diphosphate reductase (CDP), EC 1.17.4.1
   CDP + Reduced thioredoxin → DCDP + H2O + Oxidized thioredoxin  (cytosol)
   Genes: WP_005895941.1 or WP_005908277.1 or WP_005908440.1 or (WP_005910595.1 and WP_005914774.1) or (WP_005895941.1 and WP_005910595.1 and WP_005914774.1) or (WP_005908277.1 and WP_005910595.1 and WP_005914774.1)

55. Cytidylate kinase (dCMP), EC 2.7.4.25
   ATP + DCMP ⇌ ADP + DCDP  (cytosol)
   Genes: WP_005908130.1

56. Nucleoside-diphosphate kinase (ATP:dCDP), EC 2.7.4.6
   ATP + DCDP ⇌ ADP + DCTP  (cytosol)
   Genes: WP_005907853.1 or WP_005908560.1

57. DCTP deaminase, EC 3.5.4.13
   DCTP + H+ + H2O → DUTP + Ammonium  (cytosol)
   Genes: WP_005902592.1

58. DUTP diphosphatase, EC 3.6.1.23
   DUTP + H2O → DUMP + H+ + Diphosphate  (cytosol)
   Genes: WP_005893990.1

59. 5'-nucleotidase (dUMP), EC 3.1.3.89
   DUMP + H2O → Deoxyuridine + Phosphate  (cytosol)
   Genes: WP_005896679.1 or WP_005900097.1 or WP_005904119.1 or WP_005906251.1 or WP_005909490.1

60. Deoxyuridine kinase (ATP:Deoxyuridine), EC 2.7.1.21
   ATP + Deoxyuridine → ADP + DUMP + H+  (cytosol)
   Genes: WP_040319358.1

61. Thymidylate synthase, EC 2.1.1.45
   DUMP + 5,10-Methylenetetrahydrofolate → 7,8-Dihydrofolate + DTMP  (cytosol)
   Genes: WP_005892405.1 or WP_005900323.1

62. DTMP kinase, EC 2.7.4.9
   ATP + DTMP ⇌ ADP + DTDP  (cytosol)

63. Nucleoside-diphosphate kinase (ATP:dTDP), EC 2.7.4.6
   ATP + DTDP ⇌ ADP + DTTP  (cytosol)
   Genes: WP_005907853.1 or WP_005908560.1

64. Nucleoside triphosphate pyrophosphorylase (dttp), EC 3.6.1.19
   DTTP + H2O → DTMP + H+ + Diphosphate  (cytosol)
   Genes: WP_005898893.1

65. 5'-nucleotidase (dTMP), EC 3.1.3.89
   DTMP + H2O → Phosphate + Thymidine  (cytosol)
   Genes: WP_005896679.1 or WP_005900097.1 or WP_005904119.1 or WP_005906251.1 or WP_005909490.1

66. Thymidine kinase (ATP:thymidine), EC 2.7.1.21
   ATP + Thymidine → ADP + DTMP + H+  (cytosol)
   Genes: WP_040319358.1

67. Uridylate kinase (dUMP), EC 2.7.4.9
   ATP + DUMP ⇌ ADP + DUDP  (cytosol)
   Genes: WP_005892048.1

68. Nucleoside-diphosphate kinase (ATP:dUDP), EC 2.7.4.6
   ATP + DUDP ⇌ ADP + DUTP  (cytosol)
   Genes: WP_005907853.1 or WP_005908560.1

69. Nucleoside triphosphate pyrophosphorylase (dctp), EC 3.6.1.65
   DCTP + H2O → DCMP + H+ + Diphosphate  (cytosol)
   Genes: WP_005898893.1 or WP_005900319.1

70. 5'-nucleotidase (dCMP), EC 3.1.3.89
   DCMP + H2O → Deoxycytidine + Phosphate  (cytosol)
   Genes: WP_005896679.1 or WP_005900097.1 or WP_005904119.1 or WP_005906251.1

71. Deoxycytidine deaminase, EC 3.5.4.5
   Deoxycytidine + H+ + H2O → Deoxyuridine + Ammonium  (cytosol)
   Genes: WP_005904132.1

72. Nucleoside triphosphate pyrophosphorylase (ctp), EC 3.6.1.8
   CTP + H2O → CMP + H+ + Diphosphate  (cytosol)
   Genes: WP_005898893.1 or WP_005900319.1

73. Ribonucleoside triphosphate reductase  CTP, EC 1.17.4.2
   CTP + Reduced thioredoxin → DCTP + H2O + Oxidized thioredoxin  (cytosol)
   Genes: WP_005898346.1

74. Ribonucleoside-triphosphate reductase (CTP) (flavodoxin)
   CTP + Flavodoxin (reduced) - obsolete → DCTP + H2O + Flavodoxin (oxidized) - obsolete  (cytosol)
   Genes: (WP_005894688.1 and WP_005898346.1) or (WP_005894859.1 and WP_005898346.1) or (WP_005894688.1 and WP_005895372.1 and WP_005898344.1 and WP_005898346.1) or (WP_005894859.1 and WP_005895372.1 and WP_005898344.1 and WP_005898346.1)

75. Ribonucleoside-triphosphate reductase (CTP) (flavodoxin)
   CTP + 2 Flavodoxin reduced + 2 H+ → DCTP + 2 Flavodoxin semi oxidized + H2O  (cytosol)
   Genes: (WP_005894688.1 and WP_005898346.1) or (WP_005894859.1 and WP_005898346.1) or (WP_005894688.1 and WP_005895372.1 and WP_005898344.1 and WP_005898346.1) or (WP_005894859.1 and WP_005895372.1 and WP_005898344.1 and WP_005898346.1)

76. Diguanylate cyclase
   2 GTP → 2 Diphosphate + Cyclic diguanosine monophosphate  (cytosol)
   Genes: WP_005890831.1 or WP_005891142.1 or WP_005891815.1 or WP_005893873.1 or WP_005895039.1 or WP_005896715.1 or WP_005898225.1 or WP_005899816.1 or WP_005901399.1 or WP_005903054.1 or WP_005906715.1 or WP_005906865.1 or WP_005907401.1 or WP_005907527.1 or WP_040318819.1

77. GTP amine hydrolysis (spontaneous)
   GTP + H+ + H2O → Ammonium + XTP  (cytosol)
   Genes: none (spontaneous)

78. Nucleoside triphosphate pyrophosphorylase (xtp), EC 3.6.1.66
   H2O + XTP → H+ + Diphosphate + Xanthosine 5'-phosphate  (cytosol)
   Genes: WP_005900122.1

79. Linear diguanylate phosphodiesterase
   H2O + 5-Phosphoguanylyl(3->5)guanosine → 2 GMP + H+  (cytosol)

80. Nucleoside-diphosphate kinase (ATP:GDP), EC 2.7.4.6
   ATP + GDP ⇌ ADP + GTP  (cytosol)
   Genes: WP_005907853.1 or WP_005908560.1

81. Nucleoside-diphosphate kinase (ATP:UDP), EC 2.7.4.6
   ATP + UDP ⇌ ADP + UTP  (cytosol)
   Genes: WP_005907853.1 or WP_005908560.1

82. Nucleoside triphosphate pyrophosphorylase (utp), EC 3.6.1.8
   H2O + UTP → H+ + Diphosphate + UMP  (cytosol)
   Genes: WP_005898893.1

83. Ribonucleoside triphosphate reductase  UTP, EC 1.17.4.2
   Reduced thioredoxin + UTP → DUTP + H2O + Oxidized thioredoxin  (cytosol)
   Genes: WP_005898346.1

84. Ribonucleoside-triphosphate reductase (UTP) (flavodoxin)
   UTP + Flavodoxin (reduced) - obsolete → DUTP + H2O + Flavodoxin (oxidized) - obsolete  (cytosol)
   Genes: (WP_005894688.1 and WP_005898346.1) or (WP_005894859.1 and WP_005898346.1) or (WP_005894688.1 and WP_005895372.1 and WP_005898344.1 and WP_005898346.1) or (WP_005894859.1 and WP_005895372.1 and WP_005898344.1 and WP_005898346.1)

85. Ribonucleoside-triphosphate reductase (UTP) (flavodoxin)
   2 Flavodoxin reduced + 2 H+ + UTP → DUTP + 2 Flavodoxin semi oxidized + H2O  (cytosol)
   Genes: (WP_005894688.1 and WP_005898346.1) or (WP_005894859.1 and WP_005898346.1) or (WP_005894688.1 and WP_005895372.1 and WP_005898344.1 and WP_005898346.1) or (WP_005894859.1 and WP_005895372.1 and WP_005898344.1 and WP_005898346.1)

86. Nicotinate-nucleotide adenylyltransferase, EC 2.7.7.18
   ATP + H+ + Nicotinate D-ribonucleotide ⇌ Deamino-NAD+ + Diphosphate  (cytosol)
   Genes: WP_005894636.1

87. 5'-nucleotidase (XMP), EC 3.1.3.5
   H2O + Xanthosine 5'-phosphate → Phosphate + Xanthosine  (periplasm)
   Genes: WP_005896679.1

88. 5'-nucleotidase (IMP), EC 3.1.3.5
   H2O + IMP → Inosine + Phosphate  (periplasm)
   Genes: WP_005896679.1

89. 5'-nucleotidase (dIMP) (periplasm)
   DIMP + H2O → Deoxyinosine + Phosphate  (periplasm)
   Genes: WP_005896679.1

90. 5'-nucleotidase (dUMP), EC 3.1.3.89
   DUMP + H2O → Deoxyuridine + Phosphate  (periplasm)
   Genes: WP_005896679.1

91. 5'-nucleotidase (UMP), EC 3.1.3.5
   H2O + UMP → Phosphate + Uridine  (periplasm)
   Genes: WP_005896679.1

92. 5'-nucleotidase (dCMP), EC 3.1.3.89
   DCMP + H2O → Deoxycytidine + Phosphate  (periplasm)
   Genes: WP_005896679.1

93. 5'-nucleotidase (CMP), EC 3.1.3.91
   CMP + H2O → Cytidine + Phosphate  (cytosol)
   Genes: WP_005896679.1 or WP_005900097.1 or WP_005906251.1

94. Cytidine deaminase, EC 3.5.4.5
   Cytidine + H+ + H2O → Ammonium + Uridine  (cytosol)
   Genes: WP_005904132.1

95. Cytidine kinase (GTP), EC 2.7.1.48
   Cytidine + GTP → CMP + GDP + H+  (cytosol)
   Genes: WP_005902590.1

96. 5'-nucleotidase (CMP), EC 3.1.3.91
   CMP + H2O → Cytidine + Phosphate  (periplasm)
   Genes: WP_005896679.1

97. 5'-nucleotidase (dTMP), EC 3.1.3.89
   DTMP + H2O → Phosphate + Thymidine  (periplasm)
   Genes: WP_005896679.1

98. 5'-nucleotidase (dAMP), EC 3.1.3.89
   DAMP + H2O → Deoxyadenosine + Phosphate  (periplasm)
   Genes: WP_005896679.1

99. 5'-nucleotidase (AMP), EC 3.1.3.5
   AMP + H2O → Adenosine + Phosphate  (cytosol)
   Genes: WP_005896679.1 or WP_005900097.1 or WP_005906251.1

100. Adenosine deaminase, EC 3.5.4.4
   Adenosine + H+ + H2O → Inosine + Ammonium  (cytosol)
   Genes: WP_005897722.1 or WP_005908110.1

101. Adenosine kinase, EC 2.7.1.74
   Adenosine + ATP → ADP + AMP + H+  (cytosol)
   Genes: WP_005908560.1

102. 5'-nucleotidase (AMP), EC 3.1.3.5
   AMP + H2O → Adenosine + Phosphate  (periplasm)
   Genes: WP_005896679.1

103. 5'-nucleotidase (dGMP), EC 3.1.3.89
   DGMP + H2O → Deoxyguanosine + Phosphate  (periplasm)
   Genes: WP_005896679.1

104. 5'-nucleotidase (GMP), EC 3.1.3.5
   GMP + H2O → Guanosine + Phosphate  (periplasm)
   Genes: WP_005896679.1

105. Nucleoside-triphosphatase (GTP), EC 3.6.5.6
   GTP + H2O → GDP + H+ + Phosphate  (cytosol)
   Genes: WP_005913437.1

106. Nucleoside-triphosphatase (GTP) (periplasm), EC 3.6.5.6
   GTP + H2O → GDP + H+ + Phosphate  (periplasm)

107. Nucleoside triphosphate pyrophosphorylase (gtp), EC 3.6.1.8
   GTP + H2O → GMP + H+ + Diphosphate  (cytosol)
   Genes: WP_005891157.1 or WP_005898893.1

108. Nucleoside triphosphate pyrophosphorylase (atp), EC 3.6.1.8
   ATP + H2O → AMP + H+ + Diphosphate  (cytosol)
   Genes: WP_005898893.1

109. Nucleoside triphosphate tripolyhydrolase
   GTP + H2O → Guanosine + Inorganic triphosphate  (cytosol)
   Genes: WP_005892504.1

110. Ribonucleoside-diphosphate reductase (ADP), EC 1.17.4.1
   ADP + Reduced thioredoxin → DADP + H2O + Oxidized thioredoxin  (cytosol)
   Genes: WP_005895941.1 or WP_005908277.1 or WP_005908440.1 or (WP_005910595.1 and WP_005914774.1) or (WP_005895941.1 and WP_005910595.1 and WP_005914774.1) or (WP_005908277.1 and WP_005910595.1 and WP_005914774.1)

111. Deoxyadenylate kinase, EC 2.7.4.3
   ATP + DAMP ⇌ ADP + DADP  (cytosol)
   Genes: WP_005895079.1 or WP_005908560.1

112. Nucleoside-diphosphate kinase (ATP:dADP), EC 2.7.4.6
   ATP + DADP ⇌ ADP + DATP  (cytosol)
   Genes: WP_005907853.1 or WP_005908560.1

113. DATP amine hydrolysis (spontaneous)
   DATP + H+ + H2O → DITP + Ammonium  (cytosol)
   Genes: none (spontaneous)

114. Nucleoside triphosphate pyrophosphorylase (ditp), EC 3.6.1.66
   DITP + H2O → DIMP + H+ + Diphosphate  (cytosol)
   Genes: WP_005900122.1

115. 5'-nucleotidase (dIMP)
   DIMP + H2O → Deoxyinosine + Phosphate  (cytosol)
   Genes: WP_005900097.1 or WP_005904119.1

116. Nucleoside triphosphate pyrophosphorylase (datp), EC 3.6.1.19
   DATP + H2O → DAMP + H+ + Diphosphate  (cytosol)
   Genes: WP_005898893.1

117. 5'-nucleotidase (dAMP), EC 3.1.3.89
   DAMP + H2O → Deoxyadenosine + Phosphate  (cytosol)
   Genes: WP_005896679.1 or WP_005900097.1 or WP_005904119.1 or WP_005906251.1

118. Deoxyadenosine deaminase, EC 3.5.4.4
   Deoxyadenosine + H+ + H2O → Deoxyinosine + Ammonium  (cytosol)
   Genes: WP_005897722.1 or WP_005908110.1

119. Ribonucleoside-diphosphate reductase (GDP), EC 1.17.4.1
   GDP + Reduced thioredoxin → DGDP + H2O + Oxidized thioredoxin  (cytosol)
   Genes: WP_005895941.1 or WP_005908277.1 or WP_005908440.1 or (WP_005910595.1 and WP_005914774.1) or (WP_005895941.1 and WP_005910595.1 and WP_005914774.1) or (WP_005908277.1 and WP_005910595.1 and WP_005914774.1)

120. Deoxyguanylate kinase (dGMP:ATP), EC 2.7.4.8
   ATP + DGMP ⇌ ADP + DGDP  (cytosol)
   Genes: WP_005890609.1 or WP_083940363.1

121. Nucleoside-diphosphate kinase (ATP:dGDP), EC 2.7.4.6
   ATP + DGDP ⇌ ADP + DGTP  (cytosol)
   Genes: WP_005907853.1 or WP_005908560.1

122. Nucleoside triphosphate pyrophosphorylase (dgtp), EC 3.6.1.19
   DGTP + H2O → DGMP + H+ + Diphosphate  (cytosol)
   Genes: WP_005891157.1 or WP_005898893.1

123. 5'-nucleotidase (dGMP), EC 3.1.3.89
   DGMP + H2O → Deoxyguanosine + Phosphate  (cytosol)
   Genes: WP_005896679.1 or WP_005900097.1 or WP_005904119.1 or WP_005906251.1

124. Nucleoside triphosphate tripolyhydrolase, EC 3.1.5.1
   DGTP + H2O → Deoxyguanosine + Inorganic triphosphate  (cytosol)
   Genes: WP_005892504.1

125. Ribonucleoside-diphosphate reductase (UDP), EC 1.17.4.1
   Reduced thioredoxin + UDP → DUDP + H2O + Oxidized thioredoxin  (cytosol)
   Genes: WP_005895941.1 or WP_005908277.1 or WP_005908440.1 or (WP_005910595.1 and WP_005914774.1) or (WP_005895941.1 and WP_005910595.1 and WP_005914774.1) or (WP_005908277.1 and WP_005910595.1 and WP_005914774.1)

126. Ribonucleoside triphosphate reductase  ATP, EC 1.17.4.2
   ATP + Reduced thioredoxin → DATP + H2O + Oxidized thioredoxin  (cytosol)
   Genes: WP_005898346.1

127. Ribonucleoside-triphosphate reductase (ATP) (flavodoxin)
   ATP + Flavodoxin (reduced) - obsolete → DATP + H2O + Flavodoxin (oxidized) - obsolete  (cytosol)
   Genes: (WP_005894688.1 and WP_005898346.1) or (WP_005894859.1 and WP_005898346.1) or (WP_005894688.1 and WP_005895372.1 and WP_005898344.1 and WP_005898346.1) or (WP_005894859.1 and WP_005895372.1 and WP_005898344.1 and WP_005898346.1)

128. Ribonucleoside-triphosphate reductase (ATP) (flavodoxin)
   ATP + 2 Flavodoxin reduced + 2 H+ → DATP + 2 Flavodoxin semi oxidized + H2O  (cytosol)
   Genes: (WP_005894688.1 and WP_005898346.1) or (WP_005894859.1 and WP_005898346.1) or (WP_005894688.1 and WP_005895372.1 and WP_005898344.1 and WP_005898346.1) or (WP_005894859.1 and WP_005895372.1 and WP_005898344.1 and WP_005898346.1)

129. Ribonucleoside triphosphate reductase  GTP, EC 1.17.4.2
   GTP + Reduced thioredoxin → DGTP + H2O + Oxidized thioredoxin  (cytosol)
   Genes: WP_005898346.1

130. Ribonucleoside-triphosphate reductase (GTP) (flavodoxin)
   GTP + Flavodoxin (reduced) - obsolete → DGTP + H2O + Flavodoxin (oxidized) - obsolete  (cytosol)
   Genes: (WP_005894688.1 and WP_005898346.1) or (WP_005894859.1 and WP_005898346.1) or (WP_005894688.1 and WP_005895372.1 and WP_005898344.1 and WP_005898346.1) or (WP_005894859.1 and WP_005895372.1 and WP_005898344.1 and WP_005898346.1)

131. Ribonucleoside-triphosphate reductase (GTP) (flavodoxin)
   2 Flavodoxin reduced + GTP + 2 H+ → DGTP + 2 Flavodoxin semi oxidized + H2O  (cytosol)
   Genes: (WP_005894688.1 and WP_005898346.1) or (WP_005894859.1 and WP_005898346.1) or (WP_005894688.1 and WP_005895372.1 and WP_005898344.1 and WP_005898346.1) or (WP_005894859.1 and WP_005895372.1 and WP_005898344.1 and WP_005898346.1)

Genes: WP_005898830.1, WP_005897722.1, WP_005908110.1, WP_005908560.1, WP_005892711.1, WP_005896912.1, WP_005898825.1, WP_005893779.1, WP_005900123.1, WP_005908668.1, WP_005900491.1, WP_051106562.1, WP_005904132.1, WP_005902590.1, WP_005908130.1, WP_005895079.1, WP_005902592.1, WP_005890609.1, WP_083940363.1, WP_005890831.1, WP_005891142.1, WP_005891815.1, WP_005893873.1, WP_005895039.1, WP_005896715.1, WP_005898225.1, WP_005899816.1, WP_005901399.1, WP_005903054.1, WP_005906715.1, WP_005906865.1, WP_005907401.1, WP_005907527.1, WP_040318819.1, WP_040319358.1, WP_005907213.1, WP_005907217.1, WP_005893990.1, WP_005908563.1, WP_005899808.1, WP_005892554.1, WP_005897830.1, WP_005894843.1, WP_005905397.1, WP_005892658.1, WP_005907853.1, WP_005894636.1, WP_005896679.1, WP_005900097.1, WP_005904119.1, WP_005906251.1, WP_005909490.1, WP_005913437.1, WP_005891157.1, WP_005898893.1, WP_005900122.1, WP_005900319.1, WP_005892504.1, WP_005894253.1, WP_005907754.1, WP_005901827.1, WP_005898793.1, WP_005895941.1, WP_005908277.1, WP_005908440.1, WP_005910595.1, WP_005914774.1, WP_005898346.1, WP_005894688.1, WP_005894859.1, WP_005895372.1, WP_005898344.1, WP_005892405.1, WP_005900323.1, WP_005892048.1, WP_005893847.1, WP_005905812.1

Subsystem: Nucleotide Salvage Pathway